MapMan bin: Cytoskeleton organisation > nuclear dynamics > nuclear shape determination > regulatory factor (NEAP)
Species: Eragrostis curvula
Database: MapMan bin assignment (PLAZA 5.0)
Identifier: 20.4.3.3
Parent bin: Cytoskeleton organisation > nuclear dynamics > nuclear shape determination

Genes assigned to this bin (1):
- EJB05_34026
